# Mesothelial Neoplasms

Organism: Mus musculus
Source: Rat Genome Database disease ontology annotations
Further genes annotated only to more specific terms: 371
Evidence codes: ISO sequence orthology

Neoplasms composed of tissue of the mesothelium, the layer of flat cells, derived from the mesoderm, which lines the body cavity of the embryo. In the adult it forms the simple squamous epithelium which covers all true serous membranes (peritoneum, pericardium, pleura). The concept does not refer to neoplasms located in these organs. (From Dorland, 27th ed)

Genes annotated directly (1):
- Msln (mesothelin): ISO from CTD PMID:20371980

Identifier: DOID:9002899
Synonyms: Mesothelial Neoplasm
Parent terms: is a Glandular and Epithelial Neoplasms
Child terms with annotated genes: Mesothelioma (372)
